Acetyl-CoA biosynthesis in Stieleria varia

Class: Metabolic intermediate biosynthesis. Proteins placed by automatic annotation (unreviewed entries).

Sub-pathway: acetyl-CoA from acetate
Step 1 of 2: acetate kinase (EC 2.7.2.1). Genes: ackA (Pla52n_63450, A0A5C5ZYG2)
  acetate + ATP = acetyl phosphate + ADP [RHEA:11352]
